Organism: Stieleria marina. Proteins placed by automatic annotation (unreviewed entries).

Sub-pathway: L-threonine from L-aspartate
Step 1 of 5: aspartate kinase (EC 2.7.2.4). Genes: lysC (K239x_20520, A0A517NSI7)
  L-aspartate + ATP = 4-phospho-L-aspartate + ADP [RHEA:23776]
Step 2 of 5: aspartate-semialdehyde dehydrogenase (EC 1.2.1.11). Genes: asd (K239x_08490, A0A517NP57)
  L-aspartate 4-semialdehyde + phosphate + NADP(+) = 4-phospho-L-aspartate + NADPH + H(+) [RHEA:24284]
Step 3 of 5: homoserine dehydrogenase (EC 1.1.1.3). Genes: hom (K239x_43820, A0A517NZ18)
  L-homoserine + NADP(+) = L-aspartate 4-semialdehyde + NADPH + H(+) [RHEA:15761]

Pathway: L-threonine biosynthesis (amino-acid biosynthesis) in Stieleria marina.
